Folate biosynthesis in Calditerrivibrio nitroreducens DSM 19672

Genome GCF_000183405.1 (Deferribacterota); 6 of 9 orthologous groups present.

- FolE2, GTP cyclohydrolase II (COG1469; EC 3.5.4.16): CALNI_RS02025 (WP_013450534.1, 261 aa)
  GTP + H2O = 7,8-dihydroneopterin 3'-triphosphate + formate + H(+)
- NIF3, GTP cyclohydrolase II (COG0327; EC 3.5.4.16): CALNI_RS06720 (WP_013451461.1, 366 aa)
  GTP + H2O = 7,8-dihydroneopterin 3'-triphosphate + formate + H(+)
- PhoA, Alkaline phosphatase (COG1785; EC 3.1.3.1): CALNI_RS08170 (WP_013451736.1, 514 aa)
  a phosphate monoester + H2O = an alcohol + phosphate
- FolK, 7,8-dihydro-6-hydroxymethylpterin-pyrophosphokinase (COG0801; EC 2.7.6.3): CALNI_RS04370 (WP_013450998.1, 164 aa)
  6-hydroxymethyl-7,8-dihydropterin + ATP = (7,8-dihydropterin-6-yl)methyl diphosphate + AMP + H(+)
- FolP, Dihydropteroate synthase (COG0294; EC 2.5.1.15): CALNI_RS07280 (WP_013451563.1, 396 aa)
  (7,8-dihydropterin-6-yl)methyl diphosphate + 4-aminobenzoate = 7,8-dihydropteroate + diphosphate
- FolC, Folylpolyglutamate synthase/Dihydrofolate synthase (COG0285; EC 6.3.2.12;EC 6.3.2.17): CALNI_RS00250 (WP_013450184.1, 372 aa)
  7,8-dihydropteroate + L-glutamate + ATP = 7,8-dihydrofolate + ADP + phosphate + H(+); (6S)-5,6,7,8-tetrahydrofolyl-(gamma-L-Glu)(n) + L-glutamate + ATP = (6S)-5,6,7,8-tetrahydrofolyl-(gamma-L-Glu)(n+1) + ADP + phosphate + H(+)
Not found in this genome: FolE (COG0302), FolB (COG1539), FolA (COG0262)
